Organism: Mus musculus (translated from human by orthology)

Regulation collected from pathway and interaction resources:
Binding partners, no direction known: Atp6v0d1 [HuRI, SPIKE; PMID 16713569]; Tle1 [HINT, Lit-BM-17; PMID 19250647, 20211142]

Target: Tlx3
Identifier: O55144
Protein name: T-cell leukemia homeobox protein 3